Citric Acid Cycle in Bermanella marisrubri RED65
Subsystem of EMBL GEMs Bermanella marisrubri RED65, a genome-scale metabolic model of Bermanella marisrubri RED65. It holds 13 reactions and 17 genes.
The model file names no subsystems; reactions are grouped by the subsystem or pathway that their identifiers have in BiGG, VMH, KEGG or MetaCyc, so a group may be only a fragment of its pathway.

- CoA + S Succinyldihydrolipoamide → Succinyl-CoA + Dihydrolipoamide in the cytosol. Oxoglutarate dehydrogenase (dihydrolipoamide S-succinyltransferase) (EC 2.3.1.61), encoded by WP_007017026.1.
- ATP + CoA + Succinate ⇌ ADP + Phosphate + Succinyl-CoA in the cytosol. Succinyl-CoA synthetase (ADP-forming) (EC 6.2.1.5), encoded by WP_007017023.1 and WP_007017024.1.
- Fumarate + H2O ⇌ L-Malate in the cytosol. Fumarase (EC 4.2.1.2), encoded by WP_007018992.1 or WP_083771843.1.
- L-Malate + Ubiquinone-8 → Oxaloacetate + Ubiquinol-8 in the cytosol. Malate dehydrogenase (ubiquinone 8 as acceptor), encoded by WP_007018045.1 or WP_007018566.1.
- Acetyl-CoA + H2O + Oxaloacetate → Citrate + CoA + H+ in the cytosol. Citrate synthase (EC 2.3.3.3), encoded by WP_007017032.1.
- Citrate ⇌ Isocitrate in the cytosol. Aconitase (EC 4.2.1.3), encoded by WP_007017232.1.
- Cis-Aconitate + H2O ⇌ Isocitrate in the cytosol. Aconitase (half-reaction B, Isocitrate hydro-lyase) (EC 4.2.1.3), encoded by WP_007017232.1.
- Isocitrate + NADP+ ⇌ 2-Oxoglutarate + CO2 + NADPH in the cytosol. Isocitrate dehydrogenase (NADP) (EC 1.1.1.42), encoded by WP_007017779.1.
- 2-Oxoglutarate + CoA + NAD+ → CO2 + NADH + Succinyl-CoA in the cytosol. 2-Oxogluterate dehydrogenase (EC 2.3.1.61), encoded by WP_007017025.1 and WP_007017026.1 and WP_007017027.1.
- Citrate ⇌ Cis-Aconitate + H2O in the cytosol. Aconitase (half-reaction A, Citrate hydro-lyase) (EC 4.2.1.3), encoded by WP_007017232.1.
- Citrate → Acetate + Oxaloacetate in the cytosol. Citrate lyase (EC 4.1.3.6), encoded by WP_007018465.1.
- L-Malate + Menaquinone 8 → Menaquinol 8 + Oxaloacetate in the cytosol. Malate dehydrogenase (menaquinone 8 as acceptor), encoded by WP_007018045.1.
- FADH2 + Fumarate → FAD + Succinate in the cytosol. Succinate dehydrogenase (EC 1.3.5.1), encoded by WP_007017028.1 and WP_007017029.1 and WP_007017030.1 and WP_007017031.1.

Genes: WP_007017232.1, WP_007017026.1, WP_007017025.1, WP_007017027.1, WP_007018465.1, WP_007017032.1, WP_007018992.1, WP_083771843.1, WP_007017779.1, WP_007018045.1, WP_007018566.1, WP_007017028.1, WP_007017029.1, WP_007017030.1, WP_007017031.1, WP_007017023.1, WP_007017024.1